Pathway: Starch and sucrose metabolism - Companilactobacillus heilongjiangensis
KEGG pathway lhi00500
Organism: Companilactobacillus heilongjiangensis (Prokaryotes > Bacteria > Bacilli > Companilactobacillus)
Genes are placed on KEGG's reference pathway by orthology. The organism may not use every step.
Class: Metabolism > Carbohydrate metabolism

Glycogen biosynthesis, glucose-1P => glycogen/starch (module M00854, complete in this genome):
(1) D-Glucose 1-phosphate => UDP-glucose. UTP + D-Glucose 1-phosphate <=> Diphosphate + UDP-glucose (R00289, EC 2.7.7.9). Catalysed by UTP--glucose-1-phosphate uridylyltransferase: JP39_08780.
(2) UDP-glucose => Amylose. Reaction R00292. No gene is listed for this step.
(3) From the substrate of step 1: D-Glucose 1-phosphate => ADP-glucose. ATP + D-Glucose 1-phosphate <=> Diphosphate + ADP-glucose (R00948, EC 2.7.7.27). Catalysed by glucose-1-phosphate adenylyltransferase: JP39_11015, glgC (JP39_11020).
(4) ADP-glucose => Amylose. ADP-glucose + Amylose <=> ADP + Amylose (R02421, EC 2.4.1.21). Catalysed by starch synthase: JP39_11010.
(5) Amylose <=> Starch (R02110, EC 2.4.1.18). Catalysed by 1,4-alpha-glucan branching enzyme: JP39_11025.

Glycogen degradation, glycogen => glucose-6P (module M00855, partly present):
(1) Starch => D-Glucose 1-phosphate. Starch + Orthophosphate <=> Amylose + D-Glucose 1-phosphate (R02111, EC 2.4.1.1). Catalysed by glycogen phosphorylase: JP39_11005.
(2) D-Glucose 1-phosphate <=> D-Glucose 6-phosphate (R08639, EC 5.4.2.2). Catalysed by phosphoglucomutase: JP39_08010.

Further reactions:
- D-Glucose => D-Glucose 6-phosphate. ATP + D-Glucose <=> ADP + D-Glucose 6-phosphate (R00299, EC 2.7.1.2). Catalysed by glucokinase: JP39_07130.
- beta-D-Glucose 1-phosphate <=> D-Glucose 6-phosphate (R11310, EC 5.4.2.6). Catalysed by beta-phosphoglucomutase: JP39_06335.
- D-Glucose 6-phosphate <=> D-Fructose 6-phosphate (R00771, EC 5.3.1.9). Catalysed by glucose-6-phosphate isomerase: pgi (JP39_03630).
- alpha,alpha'-Trehalose 6-phosphate => D-Glucose + D-Glucose 6-phosphate. H2O + alpha,alpha'-Trehalose 6-phosphate <=> D-Glucose + D-Glucose 6-phosphate (R00837, EC 3.2.1.122, 3.2.1.93). Catalysed by trehalose-6-phosphate hydrolase: JP39_01220; maltose-6'-phosphate glucosidase: JP39_00120, JP39_00160.
- alpha,alpha-Trehalose => alpha,alpha'-Trehalose 6-phosphate. alpha,alpha-Trehalose + Protein N(pi)-phospho-L-histidine <=> alpha,alpha'-Trehalose 6-phosphate + Protein histidine (R02780, EC 2.7.1.201). Catalysed by sugar PTS system EIIA component: JP39_00140, JP39_03015, JP39_03560, JP39_05650.
- Cellobiose => D-Glucose. Cellobiose + H2O <=> 2 D-Glucose (R00306, EC 3.2.1.21). Catalysed by beta-glucosidase: JP39_03520.
- Cellobiose => 6-Phospho-beta-D-glucosyl-(1,4)-D-glucose. Protein N(pi)-phospho-L-histidine + Cellobiose <=> Protein histidine + 6-Phospho-beta-D-glucosyl-(1,4)-D-glucose (R11172, EC 2.7.1.205). Catalysed by cellobiose PTS system EIIA component: JP39_03405, JP39_05035, JP39_10880; cellobiose PTS system EIIB component: JP39_03395, JP39_03905, JP39_05030, JP39_10890; cellobiose PTS system EIIC component: JP39_00305, JP39_03070, JP39_03400, JP39_04100, JP39_05055, JP39_08900, JP39_10395, JP39_10885.
- 6-Phospho-beta-D-glucosyl-(1,4)-D-glucose => D-Glucose 6-phosphate + D-Glucose. 6-Phospho-beta-D-glucosyl-(1,4)-D-glucose + H2O <=> D-Glucose + D-Glucose 6-phosphate (R00839, EC 3.2.1.86). Catalysed by 6-phospho-beta-glucosidase: JP39_02115, JP39_03420, JP39_03535, JP39_03705, JP39_04095, JP39_05040, JP39_05045, JP39_10195, JP39_10390, JP39_10875.
- Cellodextrin => Cellobiose + D-Glucose. Cellodextrin + (n-2) H2O <=> (n-2) D-Glucose + Cellobiose (R02887, EC 3.2.1.21). Catalysed by beta-glucosidase: JP39_03520.
- Maltose => D-Glucose. Maltose + H2O <=> 2 D-Glucose (R00028, EC 3.2.1.20). Catalysed by alpha-glucosidase: JP39_06375.
- Maltose => D-Glucose + beta-D-Glucose 1-phosphate. Maltose + Orthophosphate <=> D-Glucose + beta-D-Glucose 1-phosphate (R01555, EC 2.4.1.8). Catalysed by maltose phosphorylase: JP39_06340.
- Maltose => Maltose 6'-phosphate. Protein N(pi)-phospho-L-histidine + Maltose <=> Protein histidine + Maltose 6'-phosphate (R04111, EC 2.7.1.208). Catalysed by alpha-glucoside PTS system EIICB component: JP39_00125, JP39_00155; sugar PTS system EIIA component: JP39_00140, JP39_03015, JP39_03560, JP39_05650.
- Maltose 6'-phosphate => D-Glucose + D-Glucose 6-phosphate. H2O + Maltose 6'-phosphate <=> D-Glucose + D-Glucose 6-phosphate (R00838, EC 3.2.1.122). Catalysed by maltose-6'-phosphate glucosidase: JP39_00120, JP39_00160.
- Dextrin => D-Glucose. Dextrin + H2O <=> D-Glucose + Dextrin (R01791, EC 3.2.1.10). Catalysed by oligo-1,6-glucosidase: JP39_00145.
- Sucrose => D-Glucose + D-Fructose. Sucrose + H2O <=> D-Fructose + D-Glucose (R00801, EC 3.2.1.10, 3.2.1.20, 3.2.1.26). Catalysed by oligo-1,6-glucosidase: JP39_00145; alpha-glucosidase: JP39_06375; beta-fructofuranosidase: JP39_08680, JP39_12250.
- D-Fructose => D-Fructose 6-phosphate. ATP + D-Fructose <=> ADP + D-Fructose 6-phosphate (R00760, EC 2.7.1.4). Catalysed by fructokinase: JP39_03715, JP39_12230.
- Sucrose => Sucrose 6-phosphate. Sucrose + Protein N(pi)-phospho-L-histidine <=> Sucrose 6-phosphate + Protein histidine (R00811, EC 2.7.1.211). Catalysed by sucrose PTS system EIIBCA or EIIBC component: JP39_00250, JP39_08685.
- Sucrose 6-phosphate => D-Fructose + D-Glucose 6-phosphate. Sucrose 6-phosphate + H2O <=> D-Fructose + D-Glucose 6-phosphate (R03921, EC 3.2.1.26). Catalysed by beta-fructofuranosidase: JP39_08680, JP39_12250.
- Isomaltose => D-Glucose. Isomaltose + H2O <=> alpha-D-Glucose + D-Glucose (R01718, EC 3.2.1.10). Catalysed by oligo-1,6-glucosidase: JP39_00145.
- beta-D-Glucoside => D-Glucose. beta-D-Glucoside + H2O <=> D-Glucose + ROH (R03527, EC 3.2.1.21). Catalysed by beta-glucosidase: JP39_03520.

Modules complete in this genome:
- Glycogen biosynthesis, glucose-1P => glycogen/starch (M00854)
